DTTP biosynthesis in Roseobacter cerasinus

Class: Pyrimidine metabolism. Proteins placed by automatic annotation (unreviewed entries).

Member: thymidylate synthase (FAD) (EC 2.1.1.148). Genes: thyX (So717_31220, A0A640VTL5)
  dUMP + (6R)-5,10-methylene-5,6,7,8-tetrahydrofolate + NADPH + H(+) = dTMP + (6S)-5,6,7,8-tetrahydrofolate + NADP(+) [RHEA:29043]
